A KEGG organism pathway
Organism: Colletotrichum lupini (Eukaryotes > Fungi > Ascomycetes > Sordariomycetes)
Projected from a reference pathway through KEGG orthologs, so not all of it need apply to this organism.
Only part of this genome's gene assignments is listed here.

## Reaction sequence 1
1) (Glc)3 (GlcNAc)2 (Man)9 (Asn)1 => (Glc)2 (GlcNAc)2 (Man)9 (Asn)1. H2O + G00009 <=> beta-D-Glucose + G00171 (R05979, EC 3.2.1.106). Catalysed by mannosyl-oligosaccharide glucosidase: CLUP02_07957.
2) (Glc)2 (GlcNAc)2 (Man)9 (Asn)1 => (Glc)1 (GlcNAc)2 (Man)9 (Asn)1. H2O + G00171 <=> D-Glucose + G00010 (R05980, EC 3.2.1.207). Catalysed by mannosyl-oligosaccharide alpha-1,3-glucosidase: CLUP02_07480.
3) (Glc)1 (GlcNAc)2 (Man)9 (Asn)1 => (GlcNAc)2 (Man)9 (Asn)1. H2O + G00010 <=> D-Glucose + G00011 (R05981, EC 3.2.1.207). Catalysed by mannosyl-oligosaccharide alpha-1,3-glucosidase: CLUP02_07480.
4) (GlcNAc)2 (Man)9 (Asn)1 => (GlcNAc)2 (Man)8 (Asn)1. H2O + G00011 <=> D-Mannose + G10694 (R06722, EC 3.2.1.209). Catalysed by endoplasmic reticulum Man9GlcNAc2 1,2-alpha-mannosidase: CLUP02_06100, CLUP02_09057.
5) (GlcNAc)2 (Man)8 (Asn)1 => (GlcNAc)2 (Man)5 (Asn)1. G10694 + 3 H2O <=> G00012 + 3 D-Mannose (R12479, EC 3.2.1.113). Catalysed by mannosyl-oligosaccharide alpha-1,2-mannosidase: CLUP02_06536, CLUP02_06761, CLUP02_07067, CLUP02_10547, CLUP02_13709, CLUP02_15603.

## Reaction sequence 2 (genes listed for only part of it)
1) Dolichyl phosphate => N-Acetyl-D-glucosaminyldiphosphodolichol. UDP-N-acetyl-alpha-D-glucosamine + Dolichyl phosphate <=> UMP + N-Acetyl-D-glucosaminyldiphosphodolichol (R05969, EC 2.7.8.15). Catalysed by UDP-N-acetylglucosamine--dolichyl-phosphate N-acetylglucosaminephosphotransferase: CLUP02_17592.
2) N-Acetyl-D-glucosaminyldiphosphodolichol => N,N'-Chitobiosyldiphosphodolichol. UDP-N-acetyl-D-glucosamine + N-Acetyl-D-glucosaminyldiphosphodolichol <=> UDP + N,N'-Chitobiosyldiphosphodolichol (R05970, EC 2.4.1.141). Catalysed by beta-1,4-N-acetylglucosaminyltransferase: CLUP02_01769.
3) N,N'-Chitobiosyldiphosphodolichol => (GlcNAc)2 (Man)1 (PP-Dol)1. GDP-D-mannose + N,N'-Chitobiosyldiphosphodolichol <=> GDP + G00003 (R05972, EC 2.4.1.142). Catalysed by beta-1,4-mannosyltransferase: CLUP02_17726.
4) (GlcNAc)2 (Man)1 (PP-Dol)1 => (GlcNAc)2 (Man)2 (PP-Dol)1. GDP-D-mannose + G00003 <=> GDP + G00004 (R05973, EC 2.4.1.132). Catalysed by alpha-1,3/alpha-1,6-mannosyltransferase: CLUP02_02131.
5) (GlcNAc)2 (Man)2 (PP-Dol)1 => (GlcNAc)2 (Man)3 (PP-Dol)1. GDP-D-mannose + G00004 <=> GDP + G00005 (R06238, EC 2.4.1.257). Catalysed by alpha-1,3/alpha-1,6-mannosyltransferase: CLUP02_02131.
6) (GlcNAc)2 (Man)3 (PP-Dol)1 => (GlcNAc)2 (Man)4 (PP-Dol)1. G00005 + GDP-D-mannose <=> G10526 + GDP (R06127, EC 2.4.1.131). Catalysed by alpha-1,2-mannosyltransferase: CLUP02_01100.
7) (GlcNAc)2 (Man)4 (PP-Dol)1 => (GlcNAc)2 (Man)5 (PP-Dol)1. G10526 + GDP-D-mannose <=> G00006 + GDP (R06128, EC 2.4.1.131). Catalysed by alpha-1,2-mannosyltransferase: CLUP02_01100.
8) (GlcNAc)2 (Man)5 (PP-Dol)1 => (GlcNAc)2 (Man)6 (PP-Dol)1. Dolichyl phosphate D-mannose + G00006 <=> Dolichyl phosphate + G10595 (R06258, EC 2.4.1.258). Catalysed by alpha-1,3-mannosyltransferase: CLUP02_18214.
9) (GlcNAc)2 (Man)6 (PP-Dol)1 => (GlcNAc)2 (Man)7 (PP-Dol)1. Dolichyl phosphate D-mannose + G10595 <=> Dolichyl phosphate + G10596 (R06259, EC 2.4.1.259). Catalysed by alpha-1,2-mannosyltransferase: CLUP02_18096.
10) (GlcNAc)2 (Man)7 (PP-Dol)1 => (GlcNAc)2 (Man)8 (PP-Dol)1. Dolichyl phosphate D-mannose + G10596 <=> Dolichyl phosphate + G10597 (R06260, EC 2.4.1.260). Catalysed by alpha-1,6-mannosyltransferase: CLUP02_05288.
11) (GlcNAc)2 (Man)8 (PP-Dol)1 => (GlcNAc)2 (Man)9 (PP-Dol)1. Dolichyl phosphate D-mannose + G10597 <=> Dolichyl phosphate + G00007 (R06261, EC 2.4.1.261). Catalysed by alpha-1,2-mannosyltransferase: CLUP02_18096.
12) From the substrate of step 1: Dolichyl phosphate => Dolichyl beta-D-glucosyl phosphate. UDP-glucose + Dolichyl phosphate <=> UDP + Dolichyl beta-D-glucosyl phosphate (R01005, EC 2.4.1.117). Catalysed by dolichyl-phosphate beta-glucosyltransferase: CLUP02_15022.
13) Dolichyl beta-D-glucosyl phosphate + (GlcNAc)2 (Man)9 (PP-Dol)1 => (Glc)1 (GlcNAc)2 (Man)9 (PP-Dol)1. Dolichyl D-glucosyl phosphate + G00007 <=> Dolichyl phosphate + G10598 (R06262, EC 2.4.1.267). Catalysed by alpha-1,3-glucosyltransferase: CLUP02_05315.
14) (Glc)1 (GlcNAc)2 (Man)9 (PP-Dol)1 => (Glc)2 (GlcNAc)2 (Man)9 (PP-Dol)1. Reaction R06263.
15) (Glc)2 (GlcNAc)2 (Man)9 (PP-Dol)1 => (Glc)3 (GlcNAc)2 (Man)9 (PP-Dol)1. Dolichyl D-glucosyl phosphate + G10599 <=> Dolichyl phosphate + G00008 (R06264, EC 2.4.1.256). Catalysed by alpha-1,2-glucosyltransferase: CLUP02_18258.

## Further reactions
- (GlcNAc)4 (Man)3 (Asn)1 => (GlcNAc)5 (Man)3 (Asn)1. UDP-N-acetyl-D-glucosamine + G00015 <=> UDP + G00019 (R05986, EC 2.4.1.144). Catalysed by beta-1,4-mannosyl-glycoprotein beta-1,4-N-acetylglucosaminyltransferase: CLUP02_06150.
- (Glc)3 (GlcNAc)2 (Man)9 (PP-Dol)1 + Protein asparagine => Dolichyl diphosphate + (Glc)3 (GlcNAc)2 (Man)9 (Asn)1. Protein asparagine + G00008 <=> Dolichyl diphosphate + G00009 (R05976, EC 2.4.99.18). Catalysed by dolichyl-diphosphooligosaccharide---protein glycosyltransferase: CLUP02_12297; dolichyl-diphosphooligosaccharide---protein glycosyltransferase subunit DAD1/OST2: CLUP02_05795; dolichyl-diphosphooligosaccharide---protein glycosyltransferase subunit DDOST/WBP1: CLUP02_08980.
- GDP-mannose + Dolichyl phosphate => Dolichyl phosphate D-mannose. GDP-mannose + Dolichyl phosphate <=> GDP + Dolichyl phosphate D-mannose (R01009, EC 2.4.1.83). Catalysed by dolichol-phosphate mannosyltransferase: CLUP02_11953.
- Dolichyl diphosphate => Dolichyl phosphate. Dolichyl diphosphate + H2O <=> Dolichyl phosphate + Orthophosphate (R01004, EC 3.6.1.43). Catalysed by dolichyldiphosphatase: CLUP02_08210.
- Polyprenol => Dolichol. Dolichol + NADP+ <=> Polyprenol + NADPH + H+ (R12299, EC 1.3.1.94). Catalysed by 3-oxo-5-alpha-steroid 4-dehydrogenase 3 / polyprenol reductase: CLUP02_03727.
- ditrans,polycis-Polyprenal => Dolichal. Dolichal + NADP+ <=> ditrans,polycis-Polyprenal + NADPH + H+ (R13444, EC 1.3.1.94). Catalysed by 3-oxo-5-alpha-steroid 4-dehydrogenase 3 / polyprenol reductase: CLUP02_03727.

## Interactions and regulation (reference wiring, genes placed by orthology)
- Key: -> activation, -| inhibition, => induced expression, =| repressed expression, --- binding, -+- dissociation, ..> indirect effect, -/- lost interaction, ... state change.
- CLUP02_06100 [MAN1B]/CLUP02_09057 [MAN1B] is linked to CLUP02_06536 [MAN1A_C] group (CLUP02_06536 [MAN1A_C], CLUP02_06761 [MAN1A_C], CLUP02_07067 [MAN1A_C], CLUP02_10547 [MAN1A_C], CLUP02_13709 [MAN1A_C], CLUP02_15603 [MAN1A_C]) (relation type not given)

The pathway described above: N-Glycan biosynthesis - Colletotrichum lupini
KEGG pathway clup00510
Class: Metabolism > Glycan biosynthesis and metabolism

## Modules complete in this genome
- N-glycan precursor trimming (M00073)
